Motor proteins - Lodderomyces elongisporus
KEGG pathway lel04814
Organism: Lodderomyces elongisporus (Eukaryotes > Fungi > Ascomycetes > Pichiomycetes)
Derived from the reference map by orthology, which does not show that the pathway is active here.
Class: Cellular Processes > Cell motility

## Genes
* PVL30_002356: uncharacterized protein [K10415]
* DYN2 (PVL30_001101): Dynein light chain [K10418]
* PVL30_002857: uncharacterized protein [K04648]
* ARP1 (PVL30_004666): centractin-actin-protein of the dynactin complex [K16575]
* CAP1 (PVL30_000160): F-actin-capping protein subunit alpha [K10364]
* CAP2 (PVL30_003926): F-actin-capping protein subunit beta [K10365]
* TUB1 (PVL30_002471): alpha-tubulin [K07374]
* TUB2 (PVL30_001457): beta-tubulin [K07375]
* TUB4 (PVL30_004312): gamma-tubulin [K10389]
* PVL30_000432: uncharacterized protein [K10396; EC 5.6.1.3]
* CIN8 (PVL30_002926): kinesin motor protein cin8 [K10398]
* KIP2 (PVL30_003359): Kinesin-like protein kip2 [K11498]
* KIP3 (PVL30_003633): tubulin-dependent ATPase kip3 [K10401]
* KAR3 (PVL30_004331): kinesin-like nuclear fusion protein [K10405; EC 5.6.1.4]
* MYO1_1 (PVL30_004163): class II myosin [K10356]
* MYO2 (PVL30_003045): Myosin type-2 heavy chain 1 [K10357]
* MYO1_3 (PVL30_004573): class II myosin [K10352]
* ACT1 (PVL30_003036): actin [K10355]
* TPM2 (PVL30_002608): tropomyosin-2 [K17945]
